Pantoea_conspicua (RamanLab/Metabolic-Modelling-of-the-ISS-Microbiome): Lipopolysaccharide biosynthesis
Organism: Pantoea conspicua
18 reactions and 10 genes.
The model file names no subsystems; reactions are grouped by the subsystem or pathway that their identifiers have in BiGG, VMH, KEGG or MetaCyc, so a group may be only a fragment of its pathway.

- H2O + Phosphoenolpyruvate + D-Arabinose5-phosphate -> Phosphate + 3-Deoxy-D-manno-octulosonate8-phosphate in the cytosol. phosphoenolpyruvate:D-arabinose-5-phosphate C-(1-carboxyvinyl)transferase (phosphate-hydrolysing, 2-carboxy-2-oxoethyl-forming) (EC 4.1.2.16, 2.5.1.55), encoded by HA41_RS17135. Rhea 14056, 14054; KEGG R03254; MetaNetX MNXR100934.
- H2O + 3-Deoxy-D-manno-octulosonate8-phosphate -> Phosphate + KDO in the cytosol. 3-Deoxy-D-manno-octulosonate-8-phosphate 8-phosphohydrolase (EC 3.1.3.45), encoded by HA41_RS20270. Rhea 11501, 11503; KEGG R03350; MetaNetX MNXR100933, MNXR108110.
- CTP + KDO -> PPi + H+ + CMP-KDO in the cytosol. CTP:3-deoxy-D-manno-octulosonate cytidylyltransferase (EC 2.7.7.38), encoded by HA41_RS06795. Rhea 23449, 23451; KEGG R03351; MetaNetX MNXR108111.
- CMP-KDO + KDO-lipid IV(A) -> H+ + CMP + kdo2-lipid iva in the cytosol. CMP-3-deoxy-D-manno-oct-2-ulosonate:(KDO)-lipid IVA 3-deoxy-D-manno-oct-2-ulosonate transferase (EC 2.4.99.13), no gene assigned. Rhea 28065, 28063; KEGG R06285, R05074; MetaNetX MNXR101684.
- kdo2-lipid iva + Dodecanoyl-ACP -> Lauroyl-KDO2-lipid IV(A) + ACP in the cytosol. Endotoxin Synthesis (lauroyl transferase) (EC 2.3.1.-, 2.3.1.241), encoded by HA41_RS14365. Rhea 28443, 28445; KEGG R05146; MetaNetX MNXR116017, MNXR109353.
- Myristoyl-ACP + Lauroyl-KDO2-lipid IV(A) -> ACP + kdo2-lipid a in the cytosol. Endotoxin Synthesis (myristoyl transferase) (EC 2.3.1.-), no gene assigned. Rhea 28441; KEGG R05075; MetaNetX MNXR109301.
- Lipid IV(A) + CMP-KDO -> H+ + CMP + KDO-lipid IV(A) in the cytosol. CMP-3-deoxy-D-manno-oct-2-ulosonate:lipid IVA 3-deoxy-D-manno-oct-2-ulosonate transferase (EC 2.4.99.12), no gene assigned. Rhea 28067, 28069; KEGG R04658; MetaNetX MNXR101683.
- UDP-N-acetylglucosamine + H+ + HMA -> UDP-3-O-(beta-hydroxymyristoyl)-N-acetylglucosamine + ACP in the cytosol. (R)-3-Hydroxytetradecanoly-[acyl-carrier-protein]:UDP-N-acetyl-glucosamine 3-O-(3-hydroxytetradecanoyl)transferase (EC 2.3.1.129), encoded by HA41_RS12010. Rhea 13926, 13928; KEGG R04567; MetaNetX MNXR105028.
- H2O + UDP-3-O-(beta-hydroxymyristoyl)-N-acetylglucosamine <-> Acetate + UDP-3-O-(beta-hydroxymyristoyl)-D-glucosamine in the cytosol. UDP-3-O-[(3R)-3-hydroxymyristoyl]-N-acetylglucosamine amidohydrolase (EC 3.5.1.108), encoded by HA41_RS01490. Rhea 25212, 25210; KEGG R04587; MetaNetX MNXR142041, MNXR138918.
- UDP-3-O-(beta-hydroxymyristoyl)-D-glucosamine + HMA -> UDP-2,3-bis(3-hydroxytetradecanoyl)glucosamine + ACP in the cytosol. (3R)-3-hydroxymyristoyl-[acyl-carrier protein]:UDP-3-O-[(3R)-3-hydroxymyristoyl]-alpha-D-glucosamine N-acetyltransferase (EC 2.3.1.191), encoded by HA41_RS12000. Rhea 17820, 17818; KEGG R04550; MetaNetX MNXR142219, MNXR105007.
- H2O + UDP-2,3-bis(3-hydroxytetradecanoyl)glucosamine -> 2 H+ + UMP + Lipid X in the cytosol. UDP-2,3-bis[(3R)-3-hydroxymyristoyl]-alpha-D-glucosamine 2,3-bis[(3R)-3-hydroxymyristoyl]-beta-D-glucosaminyl 1-phosphate phosphohydrolase (EC 3.6.1.54), encoded by HA41_RS14750. Rhea 25214, 25216; KEGG R04549; MetaNetX MNXR105170.
- Lipid X + UDP-2,3-bis(3-hydroxytetradecanoyl)glucosamine -> Lipid A disaccharide + UDP in the cytosol. UDP-2,3-bis(3-hydroxytetradecanoyl)glucosamine:2,3-bis-(3-hydroxytetradecanoyl)-alpha-D-glucosaminyl-1-phosphate 2,3-bis(3-hydroxytetradecanoyl)-glucosaminyltransferase (EC 2.4.1.182), no gene assigned. Rhea 22671, 22669; KEGG R04606; MetaNetX MNXR101119.
- ATP + Lipid A disaccharide <-> ADP + H+ + Lipid IV(A) in the cytosol. ATP:2,3,2',3'-tetrakis(3-hydroxytetradecanoyl)-D-glucosaminyl-beta-D-1,6-glucosaminyl-alpha-phosphate 4-O'-phosphotransferase (EC 2.7.1.130), encoded by HA41_RS06810. Rhea 20701, 20703; KEGG R04657; MetaNetX MNXR104762.
- Sedoheptulose7-phosphate -> D-Glycero-D-manno-heptose7-phosphate in the cytosol. D-glycero-beta-D-manno-heptose-7-phosphate aldose-ketose-isomerase (EC 5.3.1.28), no gene assigned. Rhea 27492; KEGG R05645, R09768; MetaNetX MNXR104235, MNXR139387.
- ATP + D-Glycero-D-manno-heptose7-phosphate -> D-Glycero-D-manno-heptose1-7-bisphosphate + ADP + H+ in the cytosol. ATP:D-glycero-beta-D-manno-heptose 7-phosphate 1-phosphotransferase (EC 2.7.1.167), no gene assigned. Rhea 27476; KEGG R05646; MetaNetX MNXR139388, MNXR109732.
- D-Glycero-D-manno-heptose1-7-bisphosphate + H2O -> D-Glycero-D-manno-heptose1-phosphate + Phosphate in the cytosol. D-glycero-beta-D-manno-heptose 1,7-bisphosphate 7-phosphohydrolase (EC 3.1.3.82), no gene assigned. Rhea 28519, 28521; KEGG R05647; MetaNetX MNXR109733, MNXR142081.
- ATP + D-Glycero-D-manno-heptose1-phosphate -> PPi + ADP-D-glycero-D-manno-heptose in the cytosol. ATP:D-glycero-beta-D-manno-heptose 1-phosphate adenylyltransferase (EC 2.7.7.70), no gene assigned. Rhea 27468, 27466; KEGG R05644; MetaNetX MNXR138483, MNXR100378.
- ADP-D-glycero-D-manno-heptose <-> ADP-L-glycero-D-manno-heptose in the cytosol. ADP-D-glycero-D-manno-heptose 6-epimerase (EC 5.1.3.20), encoded by HA41_RS05410. Rhea 17578, 17580; KEGG R05176; MetaNetX MNXR95551.

Genes: HA41_RS06810, HA41_RS17135, HA41_RS20270, HA41_RS12000, HA41_RS01490, HA41_RS06795, HA41_RS14365, HA41_RS12010, HA41_RS14750, HA41_RS05410